Pathway: beta-Alanine metabolism - Halobacillus halophilus
KEGG pathway hhd00410
Organism: Halobacillus halophilus (Prokaryotes > Bacteria > Bacilli > Halobacillus)
The steps and any description are KEGG's general ones. This genome's genes are matched to them by orthology.
Class: Metabolism > Metabolism of other amino acids

## Pyrimidine degradation, uracil => beta-alanine, thymine => 3-aminoisobutanoate (module M00046, complete in this genome)
1) Uracil <=> 5,6-Dihydrouracil. 5,6-Dihydrouracil + NAD+ <=> Uracil + NADH + H+ (R00977, EC 1.3.1.1). Catalysed by dihydropyrimidine dehydrogenase (NAD+) subunit PreT: gltB2 (HBHAL_2643); dihydropyrimidine dehydrogenase (NAD+) subunit PreA: HBHAL_2644.
2) 5,6-Dihydrouracil <=> 3-Ureidopropionate. 5,6-Dihydrouracil + H2O <=> 3-Ureidopropionate (R02269, EC 3.5.2.2). Catalysed by dihydropyrimidinase: pydB (HBHAL_2645).
3) 3-Ureidopropionate <=> beta-Alanine. 3-Ureidopropionate + H2O <=> beta-Alanine + CO2 + Ammonia (R00905, EC 3.5.1.6). Catalysed by beta-ureidopropionase: HBHAL_2642; beta-ureidopropionase / N-carbamoyl-L-amino-acid hydrolase: HBHAL_1512, amaB (HBHAL_2397), HBHAL_4340.
4) New starting compound: Thymine => (R)-5,6-Dihydrothymine. (R)-5,6-Dihydrothymine + NAD+ <=> Thymine + NADH + H+ (R11026, EC 1.3.1.1). Catalysed by dihydropyrimidine dehydrogenase (NAD+) subunit PreT: gltB2; dihydropyrimidine dehydrogenase (NAD+) subunit PreA: HBHAL_2644.
5) (R)-5,6-Dihydrothymine => (R)-3-Ureidoisobutyrate. (R)-5,6-Dihydrothymine + H2O <=> (R)-3-Ureidoisobutyrate (R03055, EC 3.5.2.2). Catalysed by dihydropyrimidinase: pydB.
6) (R)-3-Ureidoisobutyrate => (R)-3-Amino-2-methylpropanoate. (R)-3-Ureidoisobutyrate + H2O <=> (R)-3-Amino-2-methylpropanoate + CO2 + Ammonia (R04666, EC 3.5.1.6). Catalysed by beta-ureidopropionase: HBHAL_2642; beta-ureidopropionase / N-carbamoyl-L-amino-acid hydrolase: HBHAL_1512, amaB, HBHAL_4340.

## Further reactions
* Propanoyl-CoA <=> Propenoyl-CoA. Electron-transferring flavoprotein + Propanoyl-CoA <=> Reduced electron-transferring flavoprotein + Propenoyl-CoA (R04432, EC 1.3.8.1). Catalysed by butyryl-CoA dehydrogenase: HBHAL_4639.
* 3-Oxopropanoate => Acetyl-CoA. 3-Oxopropanoate + CoA + NAD+ <=> Acetyl-CoA + CO2 + NADH + H+ (R00705, EC 1.2.1.18, 1.2.1.27). Catalysed by malonate-semialdehyde dehydrogenase (acetylating) / methylmalonate-semialdehyde dehydrogenase: HBHAL_2641.
* 3-Oxopropanoate => Acetyl-CoA. 3-Oxopropanoate + CoA + NADP+ <=> Acetyl-CoA + CO2 + NADPH + H+ (R00706, EC 1.2.1.18). Catalysed by malonate-semialdehyde dehydrogenase (acetylating) / methylmalonate-semialdehyde dehydrogenase: HBHAL_2641.
* beta-Alanine <=> 3-Oxopropanoate. beta-Alanine + 2-Oxoglutarate <=> 3-Oxopropanoate + L-Glutamate (R00908, EC 2.6.1.19). Catalysed by 4-aminobutyrate aminotransferase: HBHAL_1239, HBHAL_1908; 4-aminobutyrate aminotransferase / (S)-3-amino-2-methylpropionate transaminase / 5-aminovalerate transaminase: HBHAL_2393.
* beta-Alanine => Pantothenate. ATP + (R)-Pantoate + beta-Alanine <=> AMP + Diphosphate + Pantothenate (R02473, EC 6.3.2.1). Catalysed by pantoate--beta-alanine ligase: panC (HBHAL_3256).
* L-Aspartate => beta-Alanine. L-Aspartate <=> beta-Alanine + CO2 (R00489, EC 4.1.1.11). Catalysed by aspartate 1-decarboxylase: panD (HBHAL_3255).
* 3-Aminopropanal => beta-Alanine. 3-Aminopropanal + NAD+ + H2O <=> beta-Alanine + NADH + H+ (R00904, EC 1.2.1.3). Catalysed by aldehyde dehydrogenase (NAD+): HBHAL_1329, HBHAL_2984, HBHAL_3435.
* 4-Aminobutyraldehyde => 4-Aminobutanoate. 4-Aminobutyraldehyde + NAD+ + H2O <=> 4-Aminobutanoate + NADH + H+ (R02549, EC 1.2.1.3). Catalysed by aldehyde dehydrogenase (NAD+): HBHAL_1329, HBHAL_2984, HBHAL_3435.

## Modules complete in this genome
* Pyrimidine degradation, uracil => beta-alanine, thymine => 3-aminoisobutanoate (M00046)
